# Vesicle trafficking > exocytic trafficking > Exocyst complex > component SEC3

Organism: Gossypium hirsutum
Source: MapMan bin assignment (PLAZA 5.0)

Genes assigned to this bin (7):
- Gohir.A05G197600
- Gohir.A05G260500
- Gohir.A11G224300
- Gohir.A11G227433
- Gohir.D05G200600
- Gohir.D05G262600
- Gohir.D11G228600

Identifier: 22.5.1.2
Parent bin: Vesicle trafficking > exocytic trafficking > Exocyst complex
